Organism: Trametes versicolor FP-101664 SS1. Proteins placed by automatic annotation (unreviewed entries).

Member: thymidylate synthase (EC 2.1.1.45). Genes: TRAVEDRAFT_61593 (R7S9P8)
  dUMP + (6R)-5,10-methylene-5,6,7,8-tetrahydrofolate = 7,8-dihydrofolate + dTMP [RHEA:12104]

Pathway: dTTP biosynthesis (pyrimidine metabolism) in Trametes versicolor FP-101664 SS1.
